Vesicle trafficking > retrograde trafficking > Coat protein I (COPI) coatomer machinery > coat protein recruiting > ARF-GTPase activities > class-I ARF-GTPase (ARFA1)
Arabidopsis thaliana, MapMan bin assignment (MapMan store resource 532)

Identifier: 22.2.1.2.1.1
Parent bin: Vesicle trafficking > retrograde trafficking > Coat protein I (COPI) coatomer machinery > coat protein recruiting > ARF-GTPase activities

Genes assigned to this bin (6):
- ARF1
- ARF1A1C (Ras-related small GTP-binding family protein)
- ARFA1B (ADP-ribosylation factor A1B)
- ARFA1D (Ras-related small GTP-binding family protein)
- ARFA1E (ADP-ribosylation factor A1E)
- ARFA1F (ADP-ribosylation factor A1F)
